MapMan bin: Cellular respiration > oxidative phosphorylation > cytochrome c oxidase complex > core components
Species: Cenchrus purpureus
Database: MapMan bin assignment (PLAZA 5.0)
Identifier: 2.4.5.1
Parent bin: Cellular respiration > oxidative phosphorylation > cytochrome c oxidase complex
Child terms with annotated genes: Cellular respiration > oxidative phosphorylation > cytochrome c oxidase complex > core components > component COX3 (1); Cellular respiration > oxidative phosphorylation > cytochrome c oxidase complex > core components > component COX5b (6); Cellular respiration > oxidative phosphorylation > cytochrome c oxidase complex > core components > component COX5c (4); Cellular respiration > oxidative phosphorylation > cytochrome c oxidase complex > core components > component COX6a (3); Cellular respiration > oxidative phosphorylation > cytochrome c oxidase complex > core components > component COX6b (9)

Cellular respiration > oxidative phosphorylation > cytochrome c oxidase complex > core components > component COX3 (1):
- GWHGAORA065245

Cellular respiration > oxidative phosphorylation > cytochrome c oxidase complex > core components > component COX5b (6):
- GWHGAORA004053
- GWHGAORA039015
- GWHGAORA043924
- GWHGAORA017434
- GWHGAORA032446
- GWHGAORA053687

Cellular respiration > oxidative phosphorylation > cytochrome c oxidase complex > core components > component COX5c (4):
- GWHGAORA041165
- GWHGAORA033782
- GWHGAORA014148
- GWHGAORA035076

Cellular respiration > oxidative phosphorylation > cytochrome c oxidase complex > core components > component COX6a (3):
- GWHGAORA050780
- GWHGAORA050700
- GWHGAORA019795

Cellular respiration > oxidative phosphorylation > cytochrome c oxidase complex > core components > component COX6b (9):
GWHGAORA022397, GWHGAORA027758, GWHGAORA056175, GWHGAORA059781, GWHGAORA024405, GWHGAORA022390, GWHGAORA049596, GWHGAORA062201, GWHGAORA024383
